# Monobactam biosynthesis - Sphingobium yanoikuyae
KEGG pathway sya00261
Organism: Sphingobium yanoikuyae (Prokaryotes > Bacteria > Alphaproteobacteria > Sphingobium)
Projected from a reference pathway through KEGG orthologs, so not all of it need apply to this organism.
Class: Metabolism > Biosynthesis of other secondary metabolites

Monobactams are beta-lactam antibiotics containing a monocyclic beta-lactam nucleus, which is structurally different from penicillin and cephalosporin core structures with another fused ring. This diagram shows biosynthesis of nocardicin A, a naturally occurring monobactam, via the pentapeptide formed by condensation of L-4-hydroxyphenylglycine (L-pHPG), L-arginine and L-serine. Other naturally occurring monobactams are also shown but the biosynthetic pathway is not yet fully characterized. Sulfazecin and other 3-aminomonobactamic acid derivatives are derived from serine or threonine, and tabtoxinine-beta-lactam is a phytotoxin. Aztreonam, a synthetic monobactam originally isolated as SQ 26,180 from Chromobacterium violaceum, is the first clinically used monobactam.

Reactions:
  L-Aspartate => 4-Phospho-L-aspartate. ATP + L-Aspartate <=> ADP + 4-Phospho-L-aspartate (R00480, EC 2.7.2.4). Catalysed by aspartate kinase: A6768_15425, A6768_16845.
  Sulfate => Adenylyl sulfate. ATP + Sulfate <=> Diphosphate + Adenylyl sulfate (R00529, EC 2.7.7.4). Catalysed by bifunctional enzyme CysN/CysC: A6768_12060, A6768_20365, A6768_20570; sulfate adenylyltransferase subunit 2: A6768_12055, A6768_20360, A6768_20565.
  Pyruvate + L-Aspartate 4-semialdehyde => (2S,4S)-4-Hydroxy-2,3,4,5-tetrahydrodipicolinate. L-Aspartate 4-semialdehyde + Pyruvate <=> (2S,4S)-4-Hydroxy-2,3,4,5-tetrahydrodipicolinate + H2O (R10147, EC 4.3.3.7). Catalysed by 4-hydroxy-tetrahydrodipicolinate synthase: A6768_08770, A6768_18595.
  (2S,4S)-4-Hydroxy-2,3,4,5-tetrahydrodipicolinate => 2,3,4,5-Tetrahydrodipicolinate. 2,3,4,5-Tetrahydrodipicolinate + NAD+ + H2O <=> (2S,4S)-4-Hydroxy-2,3,4,5-tetrahydrodipicolinate + NADH + H+ (R04198, EC 1.17.1.8). Catalysed by 4-hydroxy-tetrahydrodipicolinate reductase: A6768_10680.
  (2S,4S)-4-Hydroxy-2,3,4,5-tetrahydrodipicolinate => 2,3,4,5-Tetrahydrodipicolinate. 2,3,4,5-Tetrahydrodipicolinate + NADP+ + H2O <=> (2S,4S)-4-Hydroxy-2,3,4,5-tetrahydrodipicolinate + NADPH + H+ (R04199, EC 1.17.1.8). Catalysed by 4-hydroxy-tetrahydrodipicolinate reductase: A6768_10680.

Other genes on the map:
  A6768_08725: aspartate-semialdehyde dehydrogenase [K00133; EC 1.2.1.11]
